# ABC transporters - Emticicia sp. 21SJ11W-3
KEGG pathway emz02010
Organism: Emticicia sp. 21SJ11W-3 (Prokaryotes > Bacteria > Bacteroidota > Emticicia)
Genes are placed on KEGG's reference pathway by orthology. The organism may not use every step.
Class: Environmental Information Processing > Membrane transport

Interactions and regulation (reference wiring, genes placed by orthology):
  Key: -> activation, -| inhibition, => induced expression, =| repressed expression, --- binding, -+- dissociation, ..> indirect effect, -/- lost interaction, ... state change.
  Orthophosphate is linked to the complex of pstB + pstA + pstC + MB380_03875 [pstS] (relation type not given)
  Lipopolysaccharide is linked to the complex of MB380_10075 [wzt] + MB380_10080 [wzm] (relation type not given)
  Molybdate is linked to MB380_20920 [modF] (relation type not given)
  Lipoprotein is linked to the complex of MB380_09380 [lolD]/MB380_20120 [lolD] + MB380_09270 [lolC_E_F]/MB380_09295 [lolC_E_F]/MB380_20125 [lolC_E_F] (relation type not given)
  Lipopolysaccharide is linked to the complex of lptB/MB380_18895 [lptB] + MB380_21265 [lptG] + MB380_11160 [lptF] (relation type not given)
  Heme is linked to the complex of MB380_04825 [ccmA] + MB380_05005 [ccmB] + MB380_05010 [ccmC] (relation type not given)
  Phospholipid is linked to the complex of MB380_00150 [mlaF]/MB380_05285 [mlaF] + MB380_00145 [mlaE]/MB380_05290 [mlaE] + MB380_05280 [mlaD]/MB380_05550 [mlaD] (relation type not given)

Genes:
  MB380_20920: ATP-binding cassette domain-containing protein [K05776]
  MB380_05280: MlaD family protein [K02067]
  MB380_05550: MlaD family protein [K02067]
  MB380_00145: ABC transporter permease [K02066]
  MB380_05290: ABC transporter permease [K02066]
  MB380_00150: ATP-binding cassette domain-containing protein [K02065]
  MB380_05285: ATP-binding cassette domain-containing protein [K02065]
  MB380_03875: substrate-binding domain-containing protein [K02040]
  pstC (MB380_03880): phosphate ABC transporter permease subunit PstC [K02037]
  pstA (MB380_03885): phosphate ABC transporter permease PstA [K02038]
  pstB (MB380_03890): phosphate ABC transporter ATP-binding protein PstB [K02036; EC 7.3.2.1]
  MB380_10080: ABC transporter permease [K09690]
  MB380_10075: ABC transporter ATP-binding protein [K09691; EC 7.5.2.14]
  MB380_16025: ABC transporter permease [K20461]
  MB380_16030: ABC transporter ATP-binding protein [K20459]
  MB380_09270: ABC transporter permease [K09808]
  MB380_09295: ABC transporter permease [K09808]
  MB380_20125: ABC transporter permease [K09808]
  MB380_09380: ABC transporter ATP-binding protein [K09810; EC 7.6.2.-]
  MB380_20120: ABC transporter ATP-binding protein [K09810; EC 7.6.2.-]
  MB380_05010: cytochrome c biogenesis protein [K02195]
  MB380_05005: heme exporter protein CcmB [K02194]
  MB380_04825: ATP-binding cassette domain-containing protein [K02193; EC 7.6.2.5]
  MB380_11160: LptF/LptG family permease [K07091]
  MB380_21265: LptF/LptG family permease [K11720]
  lptB (MB380_05860): LPS export ABC transporter ATP-binding protein [K06861; EC 7.5.2.5]
  MB380_18895: ATP-binding cassette domain-containing protein [K06861; EC 7.5.2.5]
  MB380_10130: permease-like cell division protein FtsX [K09811]
  MB380_06805: ATP-binding cassette domain-containing protein [K09812]
  MB380_20145: ABC transporter ATP-binding protein/permease [K11085; EC 7.5.2.6]
  MB380_05755: ABC transporter ATP-binding protein/permease [K18889]
  MB380_03595: ABC transporter ATP-binding protein/permease [K18890]
